Pathway: Methane metabolism - Flagellimonas alginilytica
KEGG pathway faj00680
Organism: Flagellimonas alginilytica (Prokaryotes > Bacteria > Bacteroidota > Flagellimonas)
Genes are placed on KEGG's reference pathway by orthology. The organism may not use every step.
Only part of this genome's gene assignments is listed here.
Class: Metabolism > Energy metabolism

Methane is metabolized principally by methanotrophs and methanogens in the global carbon cycle. Methanotrophs consume methane as the only source of carbon, while methanogens produce methane as a metabolic byproduct. Methylotrophs, which are microorganisms that can obtain energy for growth by oxidizing one-carbon compounds, such as methanol and methane, are situated between methanotrophs and methanogens. Methanogens can obtain energy for growth by converting a limited number of substrates to methane under anaerobic conditions. Three types of methanogenic pathways are known: CO2 to methane, methanol to methane, and acetate to methane. Methanogens use 2-mercaptoethanesulfonate (CoM; coenzyme M) as the terminal methyl carrier in methanogenesis and have four enzymes for CoM biosynthesis. Coenzyme B-Coenzyme M heterodisulfide reductase (Hdr), requiring for the final reaction steps of methanogenic pathway, is divided into two types: cytoplasmic HdrABC in most methanogens and membrane-bound HdrED in Methanosarcina species. In methanotrophs and methyltrophs methane is oxidized to form formaldehyde, which is at the diverging point for further oxidation to CO2 for energy source and assimilation for biosynthesis. There are three pathways that convert formaldehyde to C2 or C3 compounds: serine pathway, ribulose monophosphate pathway, and xylulose monophosphate pathway. The first two pathways are found in prokaryotes and the third is found in yeast. As a special case of methylotrophs, various amines can be used as carbon sources in trimethylamine metabolism.

Serine biosynthesis, glycerate-3P => serine (module M00020, partly present)
Step 1: 3-Phospho-D-glycerate => 3-Phosphonooxypyruvate. 3-Phospho-D-glycerate + NAD+ <=> 3-Phosphonooxypyruvate + NADH + H+ (R01513, EC 1.1.1.95). Catalysed by D-3-phosphoglycerate dehydrogenase / 2-oxoglutarate reductase: ABTP35_15265.
Step 2: 3-Phosphonooxypyruvate => O-Phospho-L-serine. O-Phospho-L-serine + 2-Oxoglutarate <=> 3-Phosphonooxypyruvate + L-Glutamate (R04173, EC 2.6.1.52). Catalysed by phosphoserine aminotransferase: serC (ABTP35_15270).
Step 3: O-Phospho-L-serine => L-Serine. Reaction R00582.

Formaldehyde assimilation, xylulose monophosphate pathway (module M00344, partly present)
Step 1: Formaldehyde => Glycerone. Reaction R01440.
Step 2: Glycerone => Glycerone phosphate. Reaction R01011.
Step 3: Glycerone phosphate <=> D-Fructose 1,6-bisphosphate. D-Fructose 1,6-bisphosphate <=> Glycerone phosphate + D-Glyceraldehyde 3-phosphate (R01068, EC 4.1.2.13). Catalysed by fructose-bisphosphate aldolase, class II: fbaA (ABTP35_10795).
Step 4: D-Fructose 1,6-bisphosphate => D-Fructose 6-phosphate. D-Fructose 1,6-bisphosphate + H2O <=> D-Fructose 6-phosphate + Orthophosphate (R00762, EC 3.1.3.11). Catalysed by fructose-1,6-bisphosphatase I: fbp (ABTP35_08330).

Further reactions
  Glycine => L-Serine. 5,10-Methylenetetrahydrofolate + Glycine + H2O <=> Tetrahydrofolate + L-Serine (R00945, EC 2.1.2.1). Catalysed by glycine hydroxymethyltransferase: glyA (ABTP35_16600).
  2-Phospho-D-glycerate <=> Phosphoenolpyruvate. 2-Phospho-D-glycerate <=> Phosphoenolpyruvate + H2O (R00658, EC 4.2.1.11). Catalysed by enolase 1/2/3: eno (ABTP35_03240).
  Oxaloacetate => (S)-Malate. (S)-Malate + NAD+ <=> Oxaloacetate + NADH + H+ (R00342, EC 1.1.1.37). Catalysed by malate dehydrogenase: mdh (ABTP35_02835).
  Acetate <=> Acetyl-CoA. ATP + Acetate + CoA <=> AMP + Diphosphate + Acetyl-CoA (R00235, EC 6.2.1.1). Catalysed by acetyl-CoA synthetase: acs (ABTP35_14500).
  (2R)-3-Sulfolactate => 3-Sulfopyruvate. (2R)-3-Sulfolactate + NAD+ <=> 3-Sulfopyruvate + NADH + H+ (R07136, EC 1.1.1.37). Catalysed by malate dehydrogenase: mdh.
  L-Serine => 5,10-Methylenetetrahydromethanopterin. L-Serine + 5,6,7,8-Tetrahydromethanopterin <=> 5,10-Methylenetetrahydromethanopterin + Glycine + H2O (R09099, EC 2.1.2.1). Catalysed by glycine hydroxymethyltransferase: glyA.
  2-Phospho-D-glycerate <=> 3-Phospho-D-glycerate (R01518, EC 5.4.2.12). Catalysed by 2,3-bisphosphoglycerate-independent phosphoglycerate mutase: gpmI (ABTP35_10920).
